DUMP biosynthesis in Pandoraea anapnoica

Class: Pyrimidine metabolism. Proteins placed by automatic annotation (unreviewed entries).

Sub-pathway: dUMP from dCTP (dUTP route)
Step 1 of 2: dCTP deaminase (EC 3.5.4.13). Genes: dcd (PAN31117_02337, A0A5E4ZYZ5)
  dCTP + H2O + H(+) = dUTP + NH4(+) [RHEA:22680]
Step 2 of 2: dUTP diphosphatase (EC 3.6.1.23). Genes: dut (PAN31117_01645, A0A5E4ZVV0)
  dUTP + H2O = dUMP + diphosphate + H(+) [RHEA:10248]
